A KEGG organism pathway
Organism: Christensenella minuta (Prokaryotes > Bacteria > Clostridia > Christensenella)
Derived from the reference map by orthology, which does not show that the pathway is active here.

Reactions:
UDP-glucose => UDP-glucuronate. UDP-glucose + H2O + 2 NAD+ <=> UDP-glucuronate + 2 NADH + 2 H+ (R00286, EC 1.1.1.22). Catalysed by UDPglucose 6-dehydrogenase: B1H56_06940.
L-Ribulose 5-phosphate <=> D-Xylulose 5-phosphate (R05850, EC 5.1.3.4). Catalysed by L-ribulose-5-phosphate 4-epimerase: B1H56_01870, araD (B1H56_07695), araD (B1H56_11435).
D-Glucuronolactone <=> D-Glucarate. D-Glucuronolactone + NAD+ + 2 H2O <=> D-Glucarate + NADH + H+ (R02957, EC 1.2.1.3). Catalysed by aldehyde dehydrogenase (NAD+): B1H56_02180, B1H56_02515.
2,5-Dioxopentanoate <=> 2-Oxoglutarate. 2,5-Dioxopentanoate + NADP+ + H2O <=> 2-Oxoglutarate + NADPH + H+ (R00264, EC 1.2.1.3). Catalysed by aldehyde dehydrogenase (NAD+): B1H56_02180, B1H56_02515.

This pathway is Ascorbate and aldarate metabolism - Christensenella minuta.
KEGG pathway cmiu00053
Class: Metabolism > Carbohydrate metabolism
